3-deoxy-D-manno-octulosonate biosynthesis in Flavobacterium chungangense

Class: Carbohydrate biosynthesis. Proteins placed by automatic annotation (unreviewed entries).

Sub-pathway: 3-deoxy-D-manno-octulosonate from D-ribulose 5-phosphate
Step 2 of 3: 3-deoxy-8-phosphooctulonate synthase (EC 2.5.1.55). Genes: FLACHUCJ7_04244 (A0A6V6ZCQ4)
  D-arabinose 5-phosphate + phosphoenolpyruvate + H2O = 3-deoxy-alpha-D-manno-2-octulosonate-8-phosphate + phosphate [RHEA:14053]
